Pantothenate/CoA biosynthesis in Tatumella citrea DSM 13699

Genome GCF_002163585.1 (Gammaproteobacteria); 9 of 13 orthologous groups present.

- PanB, Ketopantoate hydroxymethyltransferase (COG0413; EC 2.1.2.11): A7K98_RS16145 (WP_087489475.1, 264 aa)
- PanE, Ketopantoate reductase (COG1893; EC 1.1.1.169): A7K98_RS05330 (WP_087487632.1, 305 aa), A7K98_RS12760 (WP_087488904.1, 308 aa), A7K98_RS14785 (WP_087489254.1, 297 aa)
- PanD, Aspartate 1-decarboxylase (COG0853; EC 4.1.1.11): A7K98_RS16155 (WP_087489477.1, 126 aa)
- GadA, Aspartate 1-decarboxylase (COG0076; EC 4.1.1.11): A7K98_RS09720 (WP_087488379.1, 488 aa), A7K98_RS19450 (WP_087490023.1, 378 aa)
- PanC, Pantothenate synthetase (pantoate--beta-alanine ligase, AMP-forming) (COG0414; EC 6.3.2.1): A7K98_RS16150 (WP_087489476.1, 283 aa)
- CoaA, Pantothenate kinase (COG1072; EC 2.7.1.33): A7K98_RS18615 (WP_087489890.1, 317 aa)
- CoaBC, Phosphopantothenoylcysteine synthetase (COG0452; EC 4.1.1.36;EC 6.3.2.5): A7K98_RS20290 (WP_169715443.1, 406 aa)
- CoaD, Phosphopantetheine adenylyltransferase (COG0669; EC 2.7.7.3): A7K98_RS20265 (WP_087490154.1, 160 aa)
- CoaE, Dephospho-CoA kinase (COG0237; EC 2.7.1.24): A7K98_RS16275 (WP_087489500.1, 205 aa)
Not found in this genome: aPPS (COG1701), PanK (COG5146), PoK (COG1829), CAB4 (COG1019)
